# Thiamine metabolism - Poriferisphaera corsica
KEGG pathway pcor00730
Organism: Poriferisphaera corsica (Prokaryotes > Bacteria > Planctomycetota > Poriferisphaera)
The steps and any description are KEGG's general ones. This genome's genes are matched to them by orthology.
Class: Metabolism > Metabolism of cofactors and vitamins

Thiamine biosynthesis, archaea, AIR (+ NAD+) => TMP/TPP (module M00896, partly present)
Step 1: Glycine + NAD+ => ADP-5-ethyl-4-methylthiazole-2-carboxylate. Reaction R12026. No gene is listed for this step.
Step 2: ADP-5-ethyl-4-methylthiazole-2-carboxylate => 2-(2-Carboxy-4-methylthiazol-5-yl)ethyl phosphate. Reaction R10711. No gene is listed for this step.
Step 3: New starting compound: Aminoimidazole ribotide => 4-Amino-2-methyl-5-(phosphooxymethyl)pyrimidine. Aminoimidazole ribotide + S-Adenosyl-L-methionine <=> 4-Amino-2-methyl-5-(phosphooxymethyl)pyrimidine + 5'-Deoxyadenosine + L-Methionine + Formate + CO (R03472, EC 4.1.99.17). Catalysed by phosphomethylpyrimidine synthase: thiC (KS4_04970).
Step 4: 4-Amino-2-methyl-5-(phosphooxymethyl)pyrimidine => 4-Amino-5-hydroxymethyl-2-methylpyrimidine diphosphate. Reaction R04509. No gene is listed for this step.
Step 5: 4-Amino-5-hydroxymethyl-2-methylpyrimidine diphosphate + 2-(2-Carboxy-4-methylthiazol-5-yl)ethyl phosphate => Thiamin monophosphate. 4-Amino-5-hydroxymethyl-2-methylpyrimidine diphosphate + 2-(2-Carboxy-4-methylthiazol-5-yl)ethyl phosphate <=> Thiamin monophosphate + Diphosphate + CO2 (R10712, EC 2.5.1.3). Catalysed by thiamine-phosphate pyrophosphorylase: thiE (KS4_25950).
Step 6: Thiamin monophosphate => Thiamin diphosphate. ATP + Thiamin monophosphate <=> ADP + Thiamin diphosphate (R00617, EC 2.7.4.16). Catalysed by thiamine-monophosphate kinase: thiL (KS4_18740).

Further reactions
- 1-Deoxy-D-xylulose 5-phosphate + Iminoglycine + Thiocarboxy-[sulfur-carrier protein] => 2-[(2R,5Z)-2-Carboxy-4-methylthiazol-5(2H)-ylidene]ethyl phosphate. 1-Deoxy-D-xylulose 5-phosphate + Iminoglycine + Thiocarboxy-[sulfur-carrier protein] <=> 2-[(2R,5Z)-2-Carboxy-4-methylthiazol-5(2H)-ylidene]ethyl phosphate + Sulfur-carrier protein + 2 H2O (R10247, EC 2.8.1.10). Catalysed by thiazole synthase: thiG (KS4_26810).
- Thiamin monophosphate => Thiamine. Thiamin monophosphate + H2O <=> Thiamine + Orthophosphate (R02135, EC 3.1.3.1, 3.1.3.100). Catalysed by alkaline phosphatase: phoA (KS4_06410); ribosome biogenesis GTPase / thiamine phosphate phosphatase: rsgA (KS4_10450).
- 4-Amino-5-hydroxymethyl-2-methylpyrimidine diphosphate + 4-Methyl-5-(2-phosphooxyethyl)thiazole => Thiamin monophosphate. 4-Amino-5-hydroxymethyl-2-methylpyrimidine diphosphate + 4-Methyl-5-(2-phosphooxyethyl)thiazole <=> Diphosphate + Thiamin monophosphate (R03223, EC 2.5.1.3). Catalysed by thiamine-phosphate pyrophosphorylase: thiE.
- Thiamin diphosphate => Thiamin monophosphate. Thiamin diphosphate + H2O <=> Thiamin monophosphate + Orthophosphate (R00615, EC 3.6.1.-). Catalysed by ribosome biogenesis GTPase / thiamine phosphate phosphatase: rsgA.
- Thiamin diphosphate => Thiamin triphosphate. Thiamin diphosphate + ADP <=> Thiamin triphosphate + AMP (R11319, EC 2.7.4.3). Catalysed by adenylate kinase: KS4_04580, adk_1 (KS4_04670), adk_2 (KS4_34430).
- D-Glyceraldehyde 3-phosphate + Pyruvate => 1-Deoxy-D-xylulose 5-phosphate. Pyruvate + D-Glyceraldehyde 3-phosphate <=> 1-Deoxy-D-xylulose 5-phosphate + CO2 (R05636, EC 2.2.1.7). Catalysed by 1-deoxy-D-xylulose-5-phosphate synthase: dxs (KS4_07040).
- [Enzyme]-cysteine + L-Cysteine => [Enzyme]-S-sulfanylcysteine. [Enzyme]-cysteine + L-Cysteine <=> [Enzyme]-S-sulfanylcysteine + L-Alanine (R07460, EC 2.8.1.7). Catalysed by cysteine desulfurase: nifS (KS4_30860), iscS (KS4_34470).
